1,4-dihydroxy-2-naphthoate biosynthesis in Lutibacter profundi

Class: Quinol/quinone metabolism. Proteins placed by automatic annotation (unreviewed entries).

Sub-pathway: 1,4-dihydroxy-2-naphthoate from chorismate
Step 2 of 7: 2-succinyl-5-enolpyruvyl-6-hydroxy-3-cyclohexene-1-carboxylic-acid synthase (EC 2.2.1.9). Genes: menD (Lupro_03875, A0A0X8G5G5)
  isochorismate + 2-oxoglutarate + H(+) = 5-enolpyruvoyl-6-hydroxy-2-succinyl-cyclohex-3-ene-1-carboxylate + CO2 [RHEA:25593]
Step 6 of 7: 1,4-dihydroxy-2-naphthoyl-CoA synthase (EC 4.1.3.36). Genes: menB (Lupro_03845, A0A109RNB0)
  2-succinylbenzoyl-CoA + H(+) = 1,4-dihydroxy-2-naphthoyl-CoA + H2O [RHEA:26562]
